Isoleucine, leucine, valine biosynthesis in Ignisphaera aggregans DSM 17230

Genome GCA_000145985.1 (Crenarchaeota); 9 of 11 orthologous groups present.

- IlvA, Threonine deaminase (COG1171; EC 4.3.1.19): Igag_1385 (ADM28188.1, 410 aa)
  L-threonine = 2-oxobutanoate + NH4(+)
- IlvB, Acetolactate synthase large subunit (COG0028; EC 2.2.1.6): Igag_1563 (ADM28365.1, 579 aa)
  2 pyruvate + H(+) = (2S)-2-acetolactate + CO2
- IlvC, Ketol-acid reductoisomerase (COG0059; EC 1.1.1.86): Igag_1561 (ADM28363.1, 335 aa)
  (1) (2R)-2,3-dihydroxy-3-methylbutanoate + NADP(+) = (2S)-2-acetolactate + NADPH + H(+). (2) (2R,3R)-2,3-dihydroxy-3-methylpentanoate + NADP(+) = (S)-2-ethyl-2-hydroxy-3-oxobutanoate + NADPH + H(+)
- IlvD, Dihydroxyacid dehydratase (COG0129; EC 4.2.1.9): Igag_1559 (ADM28361.1, 554 aa)
  (2R)-2,3-dihydroxy-3-methylbutanoate = 3-methyl-2-oxobutanoate + H2O
- LeuA, Isopropylmalate synthase (COG0119; EC 2.3.3.13): Igag_0936 (ADM27752.1, 427 aa), Igag_1560 (ADM28362.1, 538 aa), Igag_1565 (ADM28367.1, 407 aa), Igag_1776 (ADM28573.1, 432 aa)
  3-methyl-2-oxobutanoate + acetyl-CoA + H2O = (2S)-2-isopropylmalate + CoA + H(+)
- LeuC, 3-isopropylmalate dehydratase large subunit (COG0065; EC 4.2.1.33): Igag_1728 (ADM28525.1, 414 aa), Igag_1775 (ADM28572.1, 418 aa)
  (2R,3S)-3-isopropylmalate = (2S)-2-isopropylmalate
- LeuD, 3-isopropylmalate dehydratase small subunit (COG0066; EC 4.2.1.33): Igag_1727 (ADM28524.1, 164 aa), Igag_1774 (ADM28571.1, 173 aa)
  (2R,3S)-3-isopropylmalate = (2S)-2-isopropylmalate
- IlvE, Branched-chain amino acid aminotransferase (COG0115; EC 2.6.1.42): Igag_1080 (ADM27893.1, 312 aa)
  L-leucine + 2-oxoglutarate = 4-methyl-2-oxopentanoate + L-glutamate
- AspB, Alanine aminotransferase (COG0436; EC 2.6.1.2): Igag_0379 (ADM27220.1, 404 aa)
  L-alanine + 2-oxoglutarate = pyruvate + L-glutamate
Not found in this genome: IlvH (COG0440), TyrB (COG1448)
